Organism: Homo sapiens

Components:
MYO1C (Unconventional myosin-Ic, UniProt O00159)
CAMK2G (Calcium/calmodulin-dependent protein kinase type II subunit gamma, UniProt Q13555)

hu.MAP: huMAP3_08867.1
Evidence: machine learning method evidence used in automatic assertion (ECO:0008004)

Complex: Predicted complex CAMK2G-MYO1C
Complex Portal accession: CPX-23536